Lipoprotein biosynthesis (N-acyl transfer) in Nocardioides thalensis

Class: Protein modification. Proteins placed by automatic annotation (unreviewed entries).

Member: apolipoprotein N-acyltransferase (EC 2.3.1.269). Genes: lnt (HNR19_002096, A0A853C4B5)
  N-terminal S-1,2-diacyl-sn-glyceryl-L-cysteinyl-[lipoprotein] + a glycerophospholipid = N-acyl-S-1,2-diacyl-sn-glyceryl-L-cysteinyl-[lipoprotein] + a 2-acyl-sn-glycero-3-phospholipid + H(+) [RHEA:48228]
